A KEGG organism pathway
Organism: Halohasta litchfieldiae (Prokaryotes > Archaea > Methanobacteriota > Halohasta)
The steps and any description are KEGG's general ones. This genome's genes are matched to them by orthology.
Only part of this genome's gene assignments is listed here.

Reaction sequence 1 (genes listed for only part of it):
1) L-Glutamate => 4-Aminobutanoate. Reaction R00261.
2) 4-Aminobutanoate <=> Succinate semialdehyde. 4-Aminobutanoate + 2-Oxoglutarate <=> Succinate semialdehyde + L-Glutamate (R01648, EC 2.6.1.19). Catalysed by 4-aminobutyrate aminotransferase: halTADL_0679.
3) Succinate semialdehyde => Succinate. Succinate semialdehyde + NAD+ + H2O <=> Succinate + NADH + H+ (R00713, EC 1.2.1.16). Catalysed by succinate-semialdehyde dehydrogenase / glutarate-semialdehyde dehydrogenase: halTADL_2933, halTADL_3041. Alternatively: Succinate semialdehyde + NADP+ + H2O <=> Succinate + NADPH + H+ (R00714, EC 1.2.1.16, 1.2.1.79). Catalysed by succinate-semialdehyde dehydrogenase / glutarate-semialdehyde dehydrogenase: halTADL_2933, halTADL_3041.

Further reactions:
- Acetyl-CoA <=> Acetoacetyl-CoA. 2 Acetyl-CoA <=> CoA + Acetoacetyl-CoA (R00238, EC 2.3.1.9). Catalysed by acetyl-CoA C-acetyltransferase: halTADL_0920, halTADL_3136.
- Acetoacetyl-CoA + Acetyl-CoA => (S)-3-Hydroxy-3-methylglutaryl-CoA. (S)-3-Hydroxy-3-methylglutaryl-CoA + CoA <=> Acetyl-CoA + H2O + Acetoacetyl-CoA (R01978, EC 2.3.3.10). Catalysed by hydroxymethylglutaryl-CoA synthase: halTADL_0750.
- Succinate <=> Fumarate. Quinone + Succinate <=> Hydroquinone + Fumarate (R02164, EC 1.3.5.1). Catalysed by succinate dehydrogenase flavoprotein subunit: halTADL_0445, halTADL_0783; succinate dehydrogenase iron-sulfur subunit: halTADL_0444; succinate dehydrogenase cytochrome b subunit: halTADL_0442; succinate dehydrogenase membrane anchor subunit: halTADL_0443.
- Pyruvate => (S)-2-Acetolactate. (S)-2-Acetolactate + CO2 <=> 2 Pyruvate (R00226, EC 2.2.1.6). Catalysed by acetolactate synthase I/II/III large subunit: halTADL_0360, halTADL_2932; acetolactate synthase I/III small subunit: halTADL_0361.
- Pyruvate => Acetyl-CoA. 2 Reduced ferredoxin + Acetyl-CoA + CO2 + 2 H+ <=> 2 Oxidized ferredoxin + Pyruvate + CoA (R01196, EC 1.2.7.1, 1.2.7.11). Catalysed by pyruvate ferredoxin oxidoreductase alpha subunit: halTADL_0382; pyruvate ferredoxin oxidoreductase beta subunit: halTADL_0383; 2-oxoglutarate/2-oxoacid ferredoxin oxidoreductase subunit alpha: halTADL_1013; 2-oxoglutarate/2-oxoacid ferredoxin oxidoreductase subunit beta: halTADL_1012.
- (S)-3-Hydroxybutanoyl-CoA <=> Acetoacetyl-CoA. (S)-3-Hydroxybutanoyl-CoA + NADP+ <=> Acetoacetyl-CoA + NADPH + H+ (R01976, EC 1.1.1.157). Catalysed by 3-hydroxybutyryl-CoA dehydrogenase: halTADL_3236.
- (R)-3-Hydroxybutanoyl-CoA <=> Crotonoyl-CoA. (R)-3-Hydroxybutanoyl-CoA <=> Crotonoyl-CoA + H2O (R03027, EC 4.2.1.55). Catalysed by 3-hydroxybutyryl-CoA dehydratase: halTADL_0773.
- (R)-3-Hydroxybutanoyl-CoA <=> Poly-beta-hydroxybutyrate. n (R)-3-Hydroxybutanoyl-CoA <=> Poly-beta-hydroxybutyrate + n CoA (R04254, EC 2.3.1.304). Catalysed by poly[(R)-3-hydroxyalkanoate] polymerase subunit PhaC: halTADL_0777.

Name of this pathway: Butanoate metabolism - Halohasta litchfieldiae
KEGG pathway hae00650
Class: Metabolism > Carbohydrate metabolism
